Pathway: JAK-STAT signaling pathway - Canis lupus familiaris (dog)
KEGG pathway cfa04630
Organism: Canis lupus familiaris (dog) (Eukaryotes > Animals > Mammals > Carnivora)
Projected from a reference pathway through KEGG orthologs, so not all of it need apply to this organism.
Class: Environmental Information Processing > Signal transduction

The Janus kinase/signal transducers and activators of transcription (JAK/STAT) pathway is one of a handful of pleiotropic cascades used to transduce a multitude of signals for development and homeostasis in animals, from humans to flies. In mammals, the JAK/STAT pathway is the principal signaling mechanism for a wide array of cytokines and growth factors. Following the binding of cytokines to their cognate receptor, STATs are activated by members of the JAK family of tyrosine kinases. Once activated, they dimerize and translocate to the nucleus and modulate the expression of target genes. In addition to the activation of STATs, JAKs mediate the recruitment of other molecules such as the MAP kinases, PI3 kinase etc. These molecules process downstream signals via the Ras-Raf-MAP kinase and PI3 kinase pathways which results in the activation of additional transcription factors.

Interactions and regulation (reference wiring, genes placed by orthology)
IL2 group (IL2, IL4, IL7, IL9, IL15, IL21, TSLP) activates the complex of IL2RA group (IL2RA, IL2RB, IL2RG, IL4R, IL7R, IL15RA, IL21R, CRLF2, 100684807 [IL9R]) + JAK1/JAK3.
The complex of IL2RA group + JAK1/JAK3 activates STAT1 group (STAT1, STAT3, STAT5A, STAT5B, STAT6) by phosphorylation.
STAT1 group changes state to STAT1 group.
STAT1 group induces expression of CISH, SOCS1 group (SOCS1, SOCS2, SOCS3, SOCS4, SOCS5, SOCS7, SOCS6, 100684658 [SOCS6_7]), BCL2, BCL2L1, MCL1, PIM1, MYC, CCND1/CCND2/CCND3, CDKN1A, AOX2/AOX4 and GFAP.
CISH inhibits STAT1 group, STAT5A/STAT5B, STAT1/STAT3/STAT6, STAT3, STAT3/STAT4, STAT3/STAT5A/STAT5B, STAT1/STAT2 and STAT1/STAT3.
STAT3 changes state to STAT3.
STAT3 induces expression of CISH, SOCS1 group, BCL2, BCL2L1, MCL1, PIM1, MYC, CCND1/CCND2/CCND3, CDKN1A, AOX2/AOX4 and GFAP.
SOCS1 group inhibits JAK1/JAK3, JAK2, the complex of JAK1/JAK2 + TYK2, the complex of JAK1/JAK3 + TYK2, the complex of JAK2 + TYK2, the complex of JAK1 + TYK2 and JAK1/JAK2.
JAK1/JAK3 activates PTPN11/100683481 [PTPN11] and PIK3CA group (PIK3CA, PIK3CD, PIK3CB, PIK3R2, PIK3R1, 100856339 [PIK3R1_2_3]) by phosphorylation.
PIK3CA group indirectly activates AKT3/AKT2/AKT1.
AKT3/AKT2/AKT1 indirectly activates MTOR.
The complex of JAK1/JAK3 + TYK2 activates PTPN11/100683481 [PTPN11] and PIK3CA group by phosphorylation.
The complex of JAK1/JAK2 + TYK2 activates PTPN11/100683481 [PTPN11] and PIK3CA group by phosphorylation.
JAK2 activates PTPN11/100683481 [PTPN11] and PIK3CA group by phosphorylation.
The complex of JAK1 + TYK2 activates PTPN11/100683481 [PTPN11] and PIK3CA group by phosphorylation.
The complex of JAK2 + TYK2 activates PTPN11/100683481 [PTPN11] and PIK3CA group by phosphorylation.
JAK1/JAK2 activates PTPN11/100683481 [PTPN11] and PIK3CA group by phosphorylation.
STAT1/STAT3/STAT6 changes state to STAT1/STAT3/STAT6.
STAT1/STAT3/STAT6 induces expression of CISH, SOCS1 group, BCL2, BCL2L1, MCL1, PIM1, MYC, CCND1/CCND2/CCND3, CDKN1A, AOX2/AOX4 and GFAP.
STAT5A/STAT5B changes state to STAT5A/STAT5B.
STAT5A/STAT5B induces expression of CISH, SOCS1 group, BCL2, BCL2L1, MCL1, PIM1, MYC, CCND1/CCND2/CCND3, CDKN1A, AOX2/AOX4 and GFAP.
STAT1/STAT2 changes state to STAT1/STAT2.
STAT1/STAT2 induces expression of CISH, SOCS1 group, BCL2, BCL2L1, MCL1, PIM1, MYC, CCND1/CCND2/CCND3, CDKN1A, AOX2/AOX4 and GFAP.
STAT3/STAT5A/STAT5B changes state to STAT3/STAT5A/STAT5B.
STAT3/STAT5A/STAT5B induces expression of CISH, SOCS1 group, BCL2, BCL2L1, MCL1, PIM1, MYC, CCND1/CCND2/CCND3, CDKN1A, AOX2/AOX4 and GFAP.
STAT3/STAT4 changes state to STAT3/STAT4.
STAT3/STAT4 induces expression of CISH, SOCS1 group, BCL2, BCL2L1, MCL1, PIM1, MYC, CCND1/CCND2/CCND3, CDKN1A, AOX2/AOX4 and GFAP.
STAT1/STAT3 changes state to STAT1/STAT3.
STAT1/STAT3 induces expression of CISH, SOCS1 group, BCL2, BCL2L1, MCL1, PIM1, MYC, CCND1/CCND2/CCND3, CDKN1A, AOX2/AOX4 and GFAP.
STAT1/STAT3 changes state to STAT1/STAT3.
STAT1/STAT3 induces expression of CISH, SOCS1 group, BCL2, BCL2L1, MCL1, PIM1, MYC, CCND1/CCND2/CCND3, CDKN1A, AOX2/AOX4 and GFAP.
PTPN2 inhibits JAK1/JAK3, JAK2, the complex of JAK1/JAK2 + TYK2, the complex of JAK1/JAK3 + TYK2, the complex of JAK2 + TYK2, the complex of JAK1 + TYK2 and JAK1/JAK2 by dephosphorylation.
PTPN6 inhibits JAK1/JAK3, JAK2, the complex of JAK1/JAK2 + TYK2, the complex of JAK1/JAK3 + TYK2, the complex of JAK2 + TYK2, the complex of JAK1 + TYK2 and JAK1/JAK2 by dephosphorylation.
STAM2/STAM activates JAK1/JAK3, JAK2, the complex of JAK1/JAK2 + TYK2, the complex of JAK1/JAK3 + TYK2, the complex of JAK2 + TYK2, the complex of JAK1 + TYK2 and JAK1/JAK2.
IL3/IL5/CSF2 activates the complex of JAK2 + IL3RA group (IL3RA, IL5RA, CSF2RA, CSF2RB, 100686341 [CSF2RA]).
The complex of JAK2 + IL3RA group activates STAT5A/STAT5B by phosphorylation.
IL6 group (IL6, IL13, IL27, IL31, OSM, LIF, CNTF, CTF1, CTF2, CLCF1) activates the complex of JAK1/JAK2 + IL4R group (IL4R, IL6R, IL6ST, IL11RA, IL13RA1, IL13RA2, IL27RA, IL31RA, OSMR, LIFR, CNTFR) + TYK2.
The complex of JAK1/JAK2 + IL4R group + TYK2 activates STAT1/STAT3/STAT6 by phosphorylation.
IL10 group (IL10, IL19, IL22, IL20, IL24, IL26) activates the complex of IL10RA group (IL10RA, IL10RB, IL20RA, IL20RB, IL22RA1, IL22RA2) + JAK1/JAK3 + TYK2.
The complex of IL10RA group + JAK1/JAK3 + TYK2 activates STAT3 by phosphorylation.
PTPN2 inhibits STAT1 group, STAT5A/STAT5B, STAT1/STAT3/STAT6, STAT3, STAT3/STAT4, STAT3/STAT5A/STAT5B, STAT1/STAT2 and STAT1/STAT3 by dephosphorylation.
PIAS1 group (PIAS1, PIAS2, PIAS3, PIAS4) inhibits STAT1 group, STAT5A/STAT5B, STAT1/STAT3/STAT6, STAT3, STAT3/STAT4, STAT3/STAT5A/STAT5B, STAT1/STAT2 and STAT1/STAT3.
IL12A/IL12B/IL23A activates the complex of JAK2 + IL12RB1/IL12RB2/IL23R + TYK2.
The complex of JAK2 + IL12RB1/IL12RB2/IL23R + TYK2 activates STAT3/STAT4 by phosphorylation.
EPO group (EPO, GH1, PRL, THPO, CSF3, LEP) activates the complex of JAK2 + EPOR group (EPOR, GHR, PRLR, MPL, CSF3R, LEPR).
The complex of JAK2 + EPOR group activates STAT3/STAT5A/STAT5B by phosphorylation.
IFNA7 group (IFNA7, IFNA5, IFNB1, IFNE, IFNK, IL29L, IFNL1, IFNL3, 611406 [IFNA], 100686162 [IFNA], 100682977 [IFNA], 100683045 [IFNA], 100683567 [IFNA], 100688005 [IFNA], 100685213 [IFNA], 100688084 [IFNA]) activates the complex of JAK1 + IFNAR1 group (IFNAR1, IFNAR2, IFNLR1, IL10RB) + TYK2.
The complex of JAK1 + IFNAR1 group + TYK2 activates STAT1/STAT2 by phosphorylation.
CREBBP/EP300 activates STAT1 group, STAT5A/STAT5B, STAT1/STAT3/STAT6, STAT3, STAT3/STAT4, STAT3/STAT5A/STAT5B, STAT1/STAT2 and STAT1/STAT3.
FHL1 ubiquitinates STAT1 group, STAT5A/STAT5B, STAT1/STAT3/STAT6, STAT3, STAT3/STAT4, STAT3/STAT5A/STAT5B, STAT1/STAT2 and STAT1/STAT3.
IFNG activates the complex of JAK1/JAK2 + IFNGR1/IFNGR2.
The complex of JAK1/JAK2 + IFNGR1/IFNGR2 activates STAT1/STAT3 by phosphorylation.
EGF/PDGFA/PDGFB activates the complex of JAK1/JAK2 + EGFR/PDGFRA/PDGFRB.
The complex of JAK1/JAK2 + EGFR/PDGFRA/PDGFRB activates STAT1/STAT3 by phosphorylation.
IRF9 binds STAT1/STAT2.
The complex of GRB2 + PTPN11/100683481 [PTPN11] activates SOS2.
SOS2 activates HRAS.
HRAS activates RAF1.

Genes
IL2 (403989): interleukin-2 precursor [K05429]
IL4 (403785): interleukin-4 precursor [K05430]
IL7 (751768): interleukin-7 precursor [K05431]
IL9 (100682918): interleukin-9 [K05432]
IL15 (403584): interleukin-15 [K05433]
IL21 (442935): interleukin-21 precursor [K05434]
TSLP (607671): thymic stromal lymphopoietin isoform X5 [K05436]
IL2RA (403870): interleukin-2 receptor subunit alpha precursor [K05068]
IL2RB (403439): interleukin-2 receptor subunit beta isoform 2 precursor [K05069]
IL2RG (403851): cytokine receptor common subunit gamma precursor [K05070]
IL4R (489957): interleukin-4 receptor subunit alpha isoform X2 [K05071]
IL7R (612582): interleukin-7 receptor subunit alpha isoform X2 [K05072]
100684807: LOW QUALITY PROTEIN: interleukin-9 receptor [K05073]
IL15RA (487141): interleukin-15 receptor subunit alpha isoform X1 [K05074]
IL21R (608011): interleukin-21 receptor [K05075]
CRLF2 (491709): cytokine receptor-like factor 2 isoform X1 [K05078]
IL3 (481497): interleukin-3 precursor [K04736]
IL5 (403790): interleukin-5 precursor [K05428]
CSF2 (403923): granulocyte-macrophage colony-stimulating factor precursor [K05427]
IL3RA (609293): interleukin-3 receptor subunit alpha isoform X16 [K04737]
IL5RA (476553): interleukin-5 receptor subunit alpha [K05067]
CSF2RA (609266): granulocyte-macrophage colony-stimulating factor receptor subunit alpha isoform X1 [K05066]
100686341: granulocyte-macrophage colony-stimulating factor receptor subunit alpha-like isoform X2 [K05066]
CSF2RB (481276): cytokine receptor common subunit beta [K04738]
IL6 (403985): interleukin-6 precursor [K05405]
IL13 (442990): interleukin-13 precursor [K05435]
IL27 (607880): interleukin-27 subunit alpha isoform X1 [K22629]
IL31 (100302725): interleukin-31 precursor [K22631]
OSM (611921): oncostatin-M [K05418]
LIF (403449): leukemia inhibitory factor precursor [K05419]
CNTF (483464): ciliary neurotrophic factor [K05420]
CTF1 (403821): cardiotrophin-1 [K05422]
CTF2 (489915): cardiotrophin-2-like [K24382]
CLCF1 (483697): cardiotrophin-like cytokine factor 1 isoform X2 [K05421]
IL6R (612271): interleukin-6 receptor subunit alpha isoform X3 [K05055]
IL6ST (403545): interleukin-6 receptor subunit beta precursor [K05060]
IL11RA (481588): interleukin-11 receptor subunit alpha isoform X1 [K05056]
IL13RA1 (403623): interleukin-13 receptor subunit alpha-1 isoform X1 [K05076]
IL13RA2 (403622): interleukin-13 receptor subunit alpha-2 precursor [K05077]
IL27RA (484907): interleukin-27 receptor subunit alpha [K19598]
IL31RA (487212): interleukin-31 receptor subunit alpha isoform X2 [K22630]
OSMR (489223): oncostatin-M-specific receptor subunit beta isoform X1 [K05057]
LIFR (449478): leukemia inhibitory factor receptor precursor [K05058]
CNTFR (442941): ciliary neurotrophic factor receptor subunit alpha precursor [K05059]
IL10 (403628): interleukin-10 precursor [K05443]
IL19 (490265): interleukin-19 [K05444]
IL22 (481153): interleukin-22 [K05445]
IL20 (609203): interleukin-20 isoform X1 [K22667]
IL24 (609213): interleukin-24 isoform X1 [K22668]
IL26 (608923): interleukin-26 [K05446]
IL10RA (610823): interleukin-10 receptor subunit alpha [K05134]
IL10RB (478404): interleukin-10 receptor subunit beta isoform X2 [K05135]
IL20RA (484002): interleukin-20 receptor subunit alpha isoform X2 [K05136]
IL20RB (610961): interleukin-20 receptor subunit beta isoform X3 [K05137]
IL22RA1 (612279): interleukin-22 receptor subunit alpha-1 isoform X2 [K05138]
IL22RA2 (100856046): interleukin-22 receptor subunit alpha-2 isoform X2 [K05139]
IL12A (403977): interleukin-12 subunit alpha precursor [K05406]
IL12B (403976): interleukin-12 subunit beta precursor [K05425]
IL23A (481110): interleukin-23 subunit alpha [K05426]
IL12RB1 (484828): interleukin-12 receptor subunit beta-1 isoform X1 [K05063]
IL12RB2 (489550): interleukin-12 receptor subunit beta-2 precursor [K05064]
IL23R (609732): interleukin-23 receptor [K05065]
EPO (404002): LOW QUALITY PROTEIN: erythropoietin [K05437]
GH1 (403795): somatotropin precursor [K05438]
PRL (488241): prolactin precursor [K05439]
THPO (100855822): thrombopoietin isoform X1 [K06854]
CSF3 (608246): granulocyte colony-stimulating factor [K05423]
LEP (403616): leptin precursor [K05424]
EPOR (484943): erythropoietin receptor precursor [K05079]
GHR (403721): growth hormone receptor precursor [K05080]
PRLR (479363): prolactin receptor isoform X2 [K05081]
MPL (610801): thrombopoietin receptor isoform X1 [K05082]
CSF3R (607605): granulocyte colony-stimulating factor receptor isoform X1 [K05061]
LEPR (450207): leptin receptor [K05062]
IFNA7 (474181): interferon alpha-1/2 precursor [K05414]
IFNA5 (442934): interferon alpha-3 precursor [K05414]
611406: interferon alpha-1/2-like isoform X1 [K05414]
100686162: interferon alpha-2-like [K05414]
100682977: interferon alpha-1/2 isoform X5 [K05414]
100683045: LOW QUALITY PROTEIN: interferon alpha-1/2 isoform X5 [K05414]
100683567: interferon alpha-1/2-like isoform X1 [K05414]
100688005: interferon alpha-1/2 [K05414]
100685213: interferon alpha-1/2 [K05414]
100688084: interferon alpha-1/2 isoform X1 [K05414]
IFNB1 (481558): interferon beta precursor [K05415]
IFNE (111089992): interferon epsilon isoform X1 [K05442]
IFNK (100855436): interferon kappa [K05441]
IL29L (611377): interleukin 29-like precursor [K05447]
IFNL1 (612539): interferon lambda-1 [K05447]
IFNL3 (119870346): interferon lambda-3 [K22669]
IFNAR1 (609830): interferon alpha/beta receptor 1 isoform X1 [K05130]
IFNAR2 (100856468): interferon alpha/beta receptor 2 isoform X1 [K05131]
IFNLR1 (612276): interferon lambda receptor 1 [K05140]
IFNG (403801): interferon gamma precursor [K04687]
IFNGR1 (100856077): interferon gamma receptor 1 [K05132]
IFNGR2 (487739): interferon gamma receptor 2 isoform X3 [K05133]
EGF (403657): pro-epidermal growth factor precursor [K04357]
PDGFA (491597): platelet-derived growth factor subunit A precursor [K04359]
PDGFB (442986): platelet-derived growth factor subunit B precursor [K04359, K17386]
EGFR (404306): epidermal growth factor receptor isoform X1 [K04361; EC 2.7.10.1]
PDGFRA (442860): platelet-derived growth factor receptor alpha [K04363; EC 2.7.10.1]
PDGFRB (442985): platelet-derived growth factor receptor beta precursor [K05089; EC 2.7.10.1]
JAK1 (442952): tyrosine-protein kinase JAK1 [K11217; EC 2.7.10.2]
JAK2 (484185): tyrosine-protein kinase JAK2 isoform X13 [K04447; EC 2.7.10.2]
JAK3 (610004): tyrosine-protein kinase JAK3 isoform X1 [K11218; EC 2.7.10.2]
TYK2 (476714): non-receptor tyrosine-protein kinase TYK2 isoform X1 [K11219; EC 2.7.10.2]
STAT1 (488449): signal transducer and activator of transcription 1-alpha/beta [K11220]
STAT2 (481111): signal transducer and activator of transcription 2 isoform X2 [K11221]
STAT3 (490967): signal transducer and activator of transcription 3 isoform X1 [K04692]
STAT4 (478845): signal transducer and activator of transcription 4 isoform X1 [K11222]
STAT5A (490968): signal transducer and activator of transcription 5A isoform X2 [K11223]
STAT5B (490969): signal transducer and activator of transcription 5B isoform X2 [K11224]
STAT6 (100142679): signal transducer and activator of transcription 6 [K11225]
IRF9 (607899): interferon regulatory factor 9 [K04693]
CISH (484757): cytokine-inducible SH2-containing protein [K04701]
SOCS1 (490006): suppressor of cytokine signaling 1 [K04694]
SOCS2 (100855737): suppressor of cytokine signaling 2 isoform X3 [K04695]
SOCS3 (442949): suppressor of cytokine signaling 3 [K04696]
SOCS4 (100687271): suppressor of cytokine signaling 4 [K04697]
SOCS5 (474581): suppressor of cytokine signaling 5 [K04698]
SOCS7 (491039): suppressor of cytokine signaling 7 [K04699]
SOCS6 (100856303): suppressor of cytokine signaling 6 [K04699]
100684658: LOW QUALITY PROTEIN: suppressor of cytokine signaling 6-like [K04699]
BCL2 (403416): apoptosis regulator Bcl-2 [K02161]
MCL1 (403537): induced myeloid leukemia cell differentiation protein Mcl-1 homolog [K02539]
BCL2L1 (403618): bcl-2-like protein 1 [K04570]
PIM1 (481772): serine/threonine-protein kinase pim-1 [K04702; EC 2.7.11.1]
MYC (403924): myc proto-oncogene protein [K04377]
CCND1 (449028): G1/S-specific cyclin-D1 [K04503]
CCND2 (611782): G1/S-specific cyclin-D2 [K10151]
CCND3 (608847): G1/S-specific cyclin-D3 isoform X3 [K10152]
CDKN1A (474890): cyclin-dependent kinase inhibitor 1 [K06625]
AOX2 (608849): aldehyde oxidase 2 [K00157; EC 1.2.3.1]
AOX4 (488467): aldehyde oxidase 4 [K00157; EC 1.2.3.1]
GFAP (480495): glial fibrillary acidic protein isoform X2 [K05640]
STAM2 (476150): signal transducing adapter molecule 2 isoform X2 [K04705]
STAM (477990): signal transducing adapter molecule 1 isoform X1 [K04705]
PTPN2 (490563): tyrosine-protein phosphatase non-receptor type 2 isoform X1 [K18026; EC 3.1.3.48]
PTPN6 (486717): tyrosine-protein phosphatase non-receptor type 6 [K05697; EC 3.1.3.48]
CREBBP (479866): CREB-binding protein isoform X8 [K04498; EC 2.3.1.48]
EP300 (100684945): histone acetyltransferase p300 isoform X1 [K04498; EC 2.3.1.48]
PIAS1 (478350): E3 SUMO-protein ligase PIAS1 isoform X2 [K04706; EC 2.3.2.-]
PIAS2 (480147): E3 SUMO-protein ligase PIAS2 isoform X3 [K16063; EC 2.3.2.-]
PIAS3 (483160): E3 SUMO-protein ligase PIAS3 isoform X2 [K16064; EC 2.3.2.-]
PIAS4 (485049): E3 SUMO-protein ligase PIAS4 isoform X3 [K16065; EC 2.3.2.27]
FHL1 (492162): four and a half LIM domains protein 1 isoform X1 [K14365]
PTPN11 (477488): tyrosine-protein phosphatase non-receptor type 11 isoform X1 [K07293; EC 3.1.3.48]
100683481: tyrosine-protein phosphatase non-receptor type 11-like isoform X1 [K07293; EC 3.1.3.48]
GRB2 (483312): growth factor receptor-bound protein 2 [K04364]
SOS2 (490682): son of sevenless homolog 2 isoform X1 [K03099]
HRAS (403735): GTPase HRas isoform 1 [K02833]
RAF1 (484648): RAF proto-oncogene serine/threonine-protein kinase isoform X1 [K04366; EC 2.7.11.1]
PIK3CA (488084): phosphatidylinositol 4,5-bisphosphate 3-kinase catalytic subunit alpha isoform [K00922; EC 2.7.1.153]
PIK3CD (489644): phosphatidylinositol 4,5-bisphosphate 3-kinase catalytic subunit delta isoform isoform X3 [K00922; EC 2.7.1.153]
PIK3CB (477085): phosphatidylinositol 4,5-bisphosphate 3-kinase catalytic subunit beta isoform [K00922; EC 2.7.1.153]
PIK3R2 (609956): phosphatidylinositol 3-kinase regulatory subunit beta [K02649]
PIK3R1 (487235): phosphatidylinositol 3-kinase regulatory subunit alpha isoform X1 [K02649]
100856339: phosphatidylinositol 3-kinase regulatory subunit gamma isoform X1 [K02649]
AKT3 (442964): RAC-gamma serine/threonine-protein kinase isoform X8 [K04456; EC 2.7.11.1]
AKT2 (449021): RAC-beta serine/threonine-protein kinase [K04456; EC 2.7.11.1]
AKT1 (490878): RAC-alpha serine/threonine-protein kinase [K04456; EC 2.7.11.1]
MTOR (478232): serine/threonine-protein kinase mTOR isoform X5 [K07203; EC 2.7.11.1]

Related pathways
MAPK signaling pathway; Cytokine-cytokine receptor interaction; Cell cycle; Ubiquitin mediated proteolysis; PI3K-Akt signaling pathway; Apoptosis

References
Harrison DA. The Jak/STAT pathway. Cold Spring Harb Perspect Biol 4:a011205 (2012) doi:10.1101/cshperspect.a011205
Kiu H and Nicholson SE. Biology and significance of the JAK/STAT signalling pathways. Growth Factors 30:88-106 (2012) doi:10.3109/08977194.2012.660936
Hervas-Stubbs S et al. Direct effects of type I interferons on cells of the immune system. Clin Cancer Res 17:2619-27 (2011) doi:10.1158/1078-0432.CCR-10-1114
Fish EN and Platanias LC. Interferon receptor signaling in malignancy: a network of cellular pathways defining biological outcomes. Mol Cancer Res 12:1691-703 (2014) doi:10.1158/1541-7786.MCR-14-0450
Ivanenkov YA et al. Small molecule inhibitors of NF-kB and JAK/STAT signal transduction pathways as promising anti-inflammatory therapeutics. Mini Rev Med Chem 11:55-78 (2011) doi:10.2174/138955711793564079
O'Shea JJ et al. The JAK-STAT pathway: impact on human disease and therapeutic intervention. Annu Rev Med 66:311-28 (2015) doi:10.1146/annurev-med-051113-024537
Zoranovic T et al. Regulation of proliferation, cell competition, and cellular growth by the Drosophila JAK-STAT pathway. JAKSTAT 2:e25408 (2013) doi:10.4161/jkst.25408
Ungureanu D and Silvennoinen O. SLIM trims STATs: ubiquitin E3 ligases provide insights for specificity in the regulation of cytokine signaling. Sci STKE 2005:pe49 (2005) doi:10.1126/stke.3042005pe49
Richard AJ and Stephens JM. The role of JAK-STAT signaling in adipose tissue function. Biochim Biophys Acta 1842:431-9 (2014) doi:10.1016/j.bbadis.2013.05.030
Sun Y et al. STAT3 represents a molecular switch possibly inducing astroglial instead of oligodendroglial differentiation of oligodendroglial progenitor cells in Theiler's murine encephalomyelitis. Neuropathol Appl Neurobiol 41:347-70 (2015) doi:10.1111/nan.12133
Hirano T et al. Roles of STAT3 in mediating the cell growth, differentiation and survival signals relayed through the IL-6 family of cytokine receptors. Oncogene 19:2548-56 (2000) doi:10.1038/sj.onc.1203551
Rane SG and Reddy EP. Janus kinases: components of multiple signaling pathways. Oncogene 19:5662-79 (2000) doi:10.1038/sj.onc.1203925
Heim MH. The Jak-STAT pathway: specific signal transduction from the cell membrane to the nucleus. Eur J Clin Invest 26:1-12 (1996) PMID:8682149
Morris R et al. The molecular details of cytokine signaling via the JAK/STAT pathway. Protein Sci 27:1984-2009 (2018) doi:10.1002/pro.3519
Tzeng HT et al. Targeting the JAK-STAT pathway in autoimmune diseases and cancers: A focus on molecular mechanisms and therapeutic potential. Biochem Pharmacol 193:114760 (2021) doi:10.1016/j.bcp.2021.114760
Salas A et al. JAK-STAT pathway targeting for the treatment of inflammatory bowel disease. Nat Rev Gastroenterol Hepatol 17:323-337 (2020) doi:10.1038/s41575-020-0273-0
